Organism: Physcomitrium patens
Source: MapMan bin assignment (PLAZA 5.0)

Genes assigned to this bin (4):
LOC112285831 LOC112275925 LOC112287115 LOC112273290

MapMan bin: Protein modification > phosphorylation > protein aspartate phosphatase superfamily > FCP phosphatase families > subcluster H/CPL3-4 phosphatase
Identifier: 18.4.26.1.6
Parent bin: Protein modification > phosphorylation > protein aspartate phosphatase superfamily > FCP phosphatase families
